Organism: Paracoccus methylarcula. Proteins placed by automatic annotation (unreviewed entries).

Sub-pathway: 5-aminolevulinate from glycine
Step 1 of 1: 5-aminolevulinate synthase (EC 2.3.1.37). Genes: hemA (A7A09_003870, A0A3R7LQQ0)
  succinyl-CoA + glycine + H(+) = 5-aminolevulinate + CO2 + CoA [RHEA:12921]

Sub-pathway: coproporphyrinogen-III from 5-aminolevulinate
Step 1 of 4: porphobilinogen synthase (EC 4.2.1.24). Genes: A7A09_012475 (A0A422QW49)
  2 5-aminolevulinate = porphobilinogen + 2 H2O + H(+) [RHEA:24064]
Step 2 of 4: hydroxymethylbilane synthase (EC 2.5.1.61). Genes: hemC (A7A09_004480, A0A3R7LL89)
  4 porphobilinogen + H2O = hydroxymethylbilane + 4 NH4(+) [RHEA:13185]

Sub-pathway: protoporphyrin-IX from protoporphyrinogen-IX
Step 1 of 1. Genes: A7A09_009695 (A0A422QXG7)
  protoporphyrinogen IX + 3 A = protoporphyrin IX + 3 AH2 [RHEA:62000]

Pathway: protoporphyrin-IX biosynthesis (porphyrin-containing compound metabolism) in Paracoccus methylarcula.
